2-deoxy-D-ribose 1-phosphate degradation in Corynebacterium callunae DSM 20147

Class: Carbohydrate degradation. Proteins placed by automatic annotation (unreviewed entries).

Sub-pathway: D-glyceraldehyde 3-phosphate and acetaldehyde from 2-deoxy-alpha-D-ribose 1-phosphate
Step 2 of 2: deoxyribose-phosphate aldolase (EC 4.1.2.4). Genes: deoC (H924_01700, M1UJ25)
  2-deoxy-D-ribose 5-phosphate = D-glyceraldehyde 3-phosphate + acetaldehyde [RHEA:12821]
